Path2Models BMID000000142791: Reactions with no subsystem
Organism: Natrinema sp. (strain J7-2)
16 reactions and 35 genes.

- AH2 + fumarate(2-) ⇌ succinate(2-) + an oxidized electron acceptor in the intracellular. succinate:acceptor oxidoreductase (EC 1.3.99.1), encoded by NJ7G_3493 or NJ7G_3504 or NJ7G_3505 or NJ7G_3506 or NJ7G_3507.
- H(+) + thioredoxin + trioxidosulfanidosulfate(1-) + O-acetyl-L-serine zwitterion ⇌ thioredoxin disulfide + acetate + L-cysteine zwitterion + HSO(3)(-) in the intracellular. O3-acetyl-L-serine:thiosulfate 2-amino-2-carboxyethyltransferase (reducing, L-cysteine-forming) (EC 2.5.1.47, 2.5.1.49, 4.2.99.8), encoded by NJ7G_3435 or NJ7G_3600 or NJ7G_0562 or NJ7G_3896.
- citrate ⇌ acetate + oxaloacetate in the intracellular. citrate oxaloacetate-lyase (forming acetate from the pro-S carboxymethyl group of citrate) (EC 4.1.3.6), encoded by NJ7G_1886 or NJ7G_3289 or NJ7G_2202 or NJ7G_2889.
- pyruvate + 2-Hydroxyethyl-ThPP ⇌ H(+) + 2-acetyllactate + Thiamine diphosphate in the intracellular. 2-Acetolactate pyruvate-lyase (carboxylating) (EC 2.2.1.6), encoded by NJ7G_1744 or NJ7G_1745 or NJ7G_1949 or NJ7G_2312.
- 2 H2O + formaldehyde ⇌ methanol + hydrogen peroxide in the intracellular. methanol:hydrogen-peroxide oxidoreductase (EC 1.11.1.21, 1.11.1.6, 1.11.1.7), encoded by NJ7G_3496.
- isocitrate(3-) ⇌ citrate in the intracellular. citrate hydroxymutase (EC 4.2.1.3), encoded by NJ7G_2552.
- H(+) + 2 Farnesyl diphosphate + NADPH ⇌ 2 diphosphate(3-) + squalene + NADP(+) in the intracellular. squalene synthase (EC 2.5.1.21), encoded by NJ7G_3653.
- 2 H(+) + 2-oxoglutarate + Enzyme N6-(lipoyl)lysine ⇌ CO(2) + [Dihydrolipoyllysine-residue succinyltransferase] S-succinyldihydrolipoyllysine in the intracellular. 2-oxoglutarate:[dihydrolipoyllysine-residue succinyltransferase]-lipoyllysine 2-oxidoreductase (decarboxylating, acceptor-succinylating) (EC 1.2.4.2), encoded by NJ7G_0008 or NJ7G_0841 or NJ7G_1208 or NJ7G_1209 or NJ7G_3606 or NJ7G_3607.
- CoA + pyruvate + NAD(+) ⇌ NADH(2-) + CO(2) + acetyl-CoA(4-) in the intracellular. pyruvate:NAD+ 2-oxidoreductase (CoA-acetylating) (EC 1.2.1.-, 1.2.1.51, 1.2.4.1, 1.8.1.4, 2.3.1.12), encoded by NJ7G_0008 or NJ7G_0034 or NJ7G_0035 or NJ7G_0036 or NJ7G_0841.
- acetyl-CoA(4-) + Carboxybiotin-carboxyl-carrier protein ⇌ malonyl-CoA(5-) + Holo-[carboxylase] in the intracellular. Acetyl-CoA:carbon-dioxide ligase (ADP-forming) (EC 6.4.1.2), encoded by NJ7G_1891 or NJ7G_3376.
- ATP + bicarbonate + Holo-[carboxylase] ⇌ Carboxybiotin-carboxyl-carrier protein + ADP + phosphate in the intracellular. biotin-carboxyl-carrier-protein:carbon-dioxide ligase (ADP-forming) (EC 6.3.4.14), encoded by NJ7G_1891 or NJ7G_3376.
- CoA + 2-oxoglutarate + NAD(+) ⇌ NADH(2-) + CO(2) + succinyl-CoA(5-) in the intracellular. 2-Oxoglutarate dehydrogenase complex (EC 1.2.1.52, 1.2.4.2, 1.8.1.4, 2.3.1.61), encoded by NJ7G_0008 or NJ7G_0841 or NJ7G_1208 or NJ7G_1209 or NJ7G_3606 or NJ7G_3607.
- NAD(+) + (2R,3S)-3-isopropylmalate(2-) ⇌ NADH(2-) + CO(2) + 4-methyl-2-oxopentanoate in the intracellular. RXN-13158.c (EC 1.1.1.85), encoded by NJ7G_1752.
- 3 H(+) + 2 NADH(2-) + L-histidine zwitterion ⇌ L-histidinol(1+) + H2O + 2 NAD(+) in the intracellular. L-Histidinol:NAD+ oxidoreductase (EC 1.1.1.23), encoded by NJ7G_2939.
- (2S)-2-isopropylmalate(2-) ⇌ (2R,3S)-3-isopropylmalate(2-) in the intracellular. 3-isopropylmalate dehydratase (EC 4.2.1.33), encoded by NJ7G_1748 or NJ7G_1749.
- glycine + L-tyrosine zwitterion + L-aspartate(1-) + L-lysinium(1+) + L-threonine zwitterion + L-isoleucine zwitterion + L-leucine zwitterion + L-valine zwitterion + L-argininium(1+) + L-asparagine zwitterion + glutamate(1-) + L-glutamine zwitterion + L-proline + L-histidine zwitterion + L-alanine zwitterion + L-serine + L-cysteine zwitterion + L-methionine zwitterion + L-phenylalanine + L-tryptophan zwitterion + AMP + GMP(3-) + CMP + UMP(2-) + dAMP + dGMP(2-) + dCMP(2-) + dTMP + glycogen + ATP → ADP + phosphate + biomass in the biomass. BIOMASS_REACTION, no gene assigned.

Genes: NJ7G_3493, NJ7G_3504, NJ7G_3505, NJ7G_3506, NJ7G_3507, NJ7G_1886, NJ7G_3289, NJ7G_2202, NJ7G_2889, NJ7G_1891, NJ7G_3376, NJ7G_3435, NJ7G_3600, NJ7G_0562, NJ7G_3896, NJ7G_1744, NJ7G_1745, NJ7G_1949, NJ7G_2312, NJ7G_3496, NJ7G_2552, NJ7G_3653, NJ7G_0008, NJ7G_0034, NJ7G_0035, NJ7G_0036, NJ7G_0841, NJ7G_1208, NJ7G_1209, NJ7G_3606, NJ7G_3607, NJ7G_1752, NJ7G_1748, NJ7G_1749, NJ7G_2939